A KEGG organism pathway
Organism: Bordetella genomosp. 8 (Prokaryotes > Bacteria > Betaproteobacteria > Bordetella)
Derived from the reference map by orthology, which does not show that the pathway is active here.

Reaction sequence 1
Step 1: D-Galactonate => 2-Dehydro-3-deoxy-D-galactonate. D-Galactonate <=> 2-Dehydro-3-deoxy-D-galactonate + H2O (R03033, EC 4.2.1.6). Catalysed by galactonate dehydratase: CAL12_02220.
Step 2: 2-Dehydro-3-deoxy-D-galactonate => 2-Dehydro-3-deoxy-6-phospho-D-galactonate. ATP + 2-Dehydro-3-deoxy-D-galactonate <=> ADP + 2-Dehydro-3-deoxy-6-phospho-D-galactonate (R03387, EC 2.7.1.58). Catalysed by 2-dehydro-3-deoxygalactonokinase: CAL12_02230.
Step 3: 2-Dehydro-3-deoxy-6-phospho-D-galactonate => D-Glyceraldehyde 3-phosphate. 2-Dehydro-3-deoxy-6-phospho-D-galactonate <=> Pyruvate + D-Glyceraldehyde 3-phosphate (R01064, EC 4.1.2.21). Catalysed by 2-dehydro-3-deoxyphosphogalactonate aldolase: CAL12_02225.
Step 4: D-Glyceraldehyde 3-phosphate => 3-Phospho-D-glyceroyl phosphate. D-Glyceraldehyde 3-phosphate + Orthophosphate + NAD+ <=> 3-Phospho-D-glyceroyl phosphate + NADH + H+ (R01061, EC 1.2.1.12). Catalysed by glyceraldehyde 3-phosphate dehydrogenase (phosphorylating): CAL12_05015.
Step 5: 3-Phospho-D-glyceroyl phosphate => 3-Phospho-D-glycerate. ATP + 3-Phospho-D-glycerate <=> ADP + 3-Phospho-D-glyceroyl phosphate (R01512, EC 2.7.2.3). Catalysed by phosphoglycerate kinase: CAL12_05020.

Reaction sequence 2
Step 1: UDP-glucose <=> UDP-alpha-D-galactose (R00291, EC 5.1.3.2). Catalysed by UDP-glucose 4-epimerase: CAL12_08030, CAL12_26915.
Step 2: UDP-alpha-D-galactose <=> UDP-alpha-D-galactofuranose (R00505, EC 5.4.99.9). Catalysed by UDP-galactopyranose mutase: CAL12_13370.

Further reactions
* D-Galactose <=> alpha-D-Galactose (R10619, EC 5.1.3.3). Catalysed by aldose 1-epimerase: CAL12_05790.
* D-Glucose 1-phosphate <=> UDP-glucose. UTP + D-Glucose 1-phosphate <=> Diphosphate + UDP-glucose (R00289, EC 2.7.7.9). Catalysed by UTP--glucose-1-phosphate uridylyltransferase: CAL12_05675.
* D-Glucose 1-phosphate <=> alpha-D-Glucose 6-phosphate (R00959, EC 5.4.2.2). Catalysed by phosphomannomutase / phosphoglucomutase: CAL12_02710, CAL12_08025.

This pathway is Galactose metabolism - Bordetella genomosp. 8.
KEGG pathway bgv00052
Class: Metabolism > Carbohydrate metabolism

Modules complete in this genome
* Galactonate degradation, De Ley-Doudoroff pathway, galactonate => glycerate-3P (M00552)
* UDP-Galf biosynthesis, UDP-Glc => UDP-Galf (M01004)
